Osmoregulated periplasmic glucan (OPG) biosynthesis in Roseovarius gaetbuli

Class: Glycan metabolism. Proteins placed by automatic annotation (unreviewed entries).

Other members. Genes: mdoG (ROG8370_01311, A0A1X6YWC3)
